Organism: Gossypium raimondii
Source: PlantRegMap
Method: promoter scan with the factor's binding motif, no further support

Genes with the motif in their promoter (399):
Gorai.013G187000, Gorai.001G055000, Gorai.011G274300, Gorai.011G185700, Gorai.001G218300, Gorai.012G174500, Gorai.010G253200, Gorai.006G209100, Gorai.001G089500, Gorai.012G018900, Gorai.008G139100, Gorai.004G282900, Gorai.004G197000, Gorai.002G152300, Gorai.011G156200, Gorai.011G077500, Gorai.008G286200, Gorai.007G058000, Gorai.008G284600, Gorai.004G093800, Gorai.012G088300, Gorai.001G043100, Gorai.009G192300, Gorai.008G224700, Gorai.008G068900,
Gorai.004G004600, Gorai.010G058000, Gorai.006G182900, Gorai.011G160900, Gorai.008G001300, Gorai.006G020400, Gorai.012G180900, Gorai.007G111900, Gorai.001G168000, Gorai.009G150800, Gorai.005G067900, Gorai.002G112000, Gorai.012G116800, Gorai.006G056800, Gorai.013G267000, Gorai.010G101500, Gorai.010G134300, Gorai.012G073000, Gorai.010G194700, Gorai.005G128700, Gorai.012G049700, Gorai.011G183400, Gorai.009G294700, Gorai.004G165700, Gorai.007G036700,
Gorai.004G090500, Gorai.001G116600, Gorai.006G208300, Gorai.007G093800, Gorai.013G139600, Gorai.008G231800, Gorai.005G259500, Gorai.008G202800, Gorai.012G123200, Gorai.009G268500, Gorai.010G023100, Gorai.010G057900, Gorai.013G024000, Gorai.N005700, Gorai.008G247900, Gorai.006G188200, Gorai.007G220700, Gorai.004G195700, Gorai.011G289200, Gorai.009G354800, Gorai.008G138900, Gorai.013G083600, Gorai.007G088400, Gorai.008G084500, Gorai.004G106400,
Gorai.008G085200, Gorai.013G025100, Gorai.010G228400, Gorai.007G241600, Gorai.003G120300, Gorai.003G084400, Gorai.010G134400, Gorai.002G052400, Gorai.009G014600, Gorai.008G075200, Gorai.011G255700, Gorai.013G123900, Gorai.004G222600, Gorai.007G093900, Gorai.007G039800, Gorai.002G013900, Gorai.004G068200, Gorai.009G088800, Gorai.007G126000, Gorai.011G080500, Gorai.013G220600, Gorai.008G247300, Gorai.001G090200, Gorai.012G098700, Gorai.002G032500,
Gorai.N018500, Gorai.N009500, Gorai.003G036700, Gorai.011G048200, Gorai.003G041400, Gorai.003G034000, Gorai.009G297700, Gorai.007G269600, Gorai.013G123500, Gorai.005G267200, Gorai.004G156300, Gorai.010G007500, Gorai.001G075000, Gorai.008G042700, Gorai.011G001000, Gorai.005G091800, Gorai.006G264100, Gorai.013G197600, Gorai.009G265000, Gorai.009G132600, Gorai.001G188900, Gorai.007G142200, Gorai.008G200200, Gorai.002G148100, Gorai.008G233900,
Gorai.009G324100, Gorai.002G187900, Gorai.005G086200, Gorai.002G015800, Gorai.013G213200, Gorai.013G196300, Gorai.001G076300, Gorai.005G229100, Gorai.007G106300, Gorai.008G211500, Gorai.002G014300, Gorai.007G091600, Gorai.007G214800, Gorai.002G073700, Gorai.008G107200, Gorai.008G282600, Gorai.007G165600, Gorai.011G241200, Gorai.001G119300, Gorai.010G058100, Gorai.011G086100, Gorai.010G227300, Gorai.009G384500, Gorai.009G173900, Gorai.001G011500,
Gorai.008G221900, Gorai.004G065600, Gorai.010G025700, Gorai.009G244300, Gorai.009G373500, Gorai.007G031700, Gorai.001G185500, Gorai.009G128700, Gorai.002G209300, Gorai.008G241700, Gorai.008G178000, Gorai.001G051400, Gorai.002G062400, Gorai.007G352400, Gorai.007G270200, Gorai.003G171300, Gorai.006G175200, Gorai.008G043800, Gorai.011G138000, Gorai.004G156500, Gorai.002G082300, Gorai.011G104500, Gorai.008G143100, Gorai.003G035800, Gorai.013G249700,
Gorai.005G159200, Gorai.004G089600, Gorai.011G120300, Gorai.008G118200, Gorai.003G004700, Gorai.009G405400, Gorai.008G004400, Gorai.007G314400, Gorai.009G138800, Gorai.012G136500, Gorai.007G235700, Gorai.007G033200, Gorai.006G252300, Gorai.001G027900, Gorai.004G189200, Gorai.004G161700, Gorai.009G143300, Gorai.013G120100, Gorai.005G126700, Gorai.013G266600, Gorai.009G319000, Gorai.003G109400, Gorai.005G142300, Gorai.008G262000, Gorai.005G071300,
Gorai.008G144400, Gorai.008G243600, Gorai.013G213100, Gorai.004G282800, Gorai.011G068400, Gorai.013G030800, Gorai.008G242900, Gorai.005G147800, Gorai.007G120900, Gorai.001G241300, Gorai.010G058400, Gorai.006G010400, Gorai.007G100800, Gorai.010G091700, Gorai.002G059900, Gorai.008G166900, Gorai.013G250600, Gorai.002G126000, Gorai.011G155500, Gorai.005G166500, Gorai.010G170800, Gorai.005G016700, Gorai.013G176100, Gorai.008G029100, Gorai.002G126200,
Gorai.004G187100, Gorai.007G228600, Gorai.008G290800, Gorai.001G188800, Gorai.005G069500, Gorai.001G235800, Gorai.009G110000, Gorai.008G242200, Gorai.005G016400, Gorai.006G158900, Gorai.008G018600, Gorai.011G041000, Gorai.009G274700, Gorai.010G001400, Gorai.002G248300, Gorai.012G106600, Gorai.004G193500, Gorai.008G260900, Gorai.013G218100, Gorai.007G303200, Gorai.007G269700, Gorai.006G215400, Gorai.010G058200, Gorai.003G162600, Gorai.002G118600,
Gorai.005G035100, Gorai.012G090800, Gorai.001G162400, Gorai.001G084600, Gorai.010G199800, Gorai.004G062800, Gorai.008G282700, Gorai.003G185500, Gorai.008G127700, Gorai.003G083700, Gorai.003G094400, Gorai.011G217100, Gorai.010G043200, Gorai.006G069300, Gorai.002G227400, Gorai.011G168000, Gorai.008G076100, Gorai.006G110700, Gorai.010G252200, Gorai.007G003100, Gorai.004G106800, Gorai.008G153600, Gorai.006G169200, Gorai.009G212300, Gorai.013G043700,
Gorai.008G218900, Gorai.004G102700, Gorai.011G015100, Gorai.006G221500, Gorai.010G164300, Gorai.008G256800, Gorai.009G154500, Gorai.008G060100, Gorai.001G234400, Gorai.009G193800, Gorai.008G179900, Gorai.007G180500, Gorai.011G235900, Gorai.004G211700, Gorai.003G161700, Gorai.007G238100, Gorai.010G002900, Gorai.012G111300, Gorai.011G107800, Gorai.010G090300, Gorai.004G236400, Gorai.004G229100, Gorai.013G266200, Gorai.011G075200, Gorai.010G240700,
Gorai.008G253500, Gorai.012G111400, Gorai.003G079300, Gorai.002G246500, Gorai.008G080900, Gorai.008G084000, Gorai.009G145300, Gorai.007G270600, Gorai.006G153300, Gorai.011G221800, Gorai.004G216100, Gorai.007G286000, Gorai.002G140100, Gorai.007G371500, Gorai.002G172600, Gorai.007G102900, Gorai.008G099300, Gorai.N018600, Gorai.009G027300, Gorai.007G011800, Gorai.009G427300, Gorai.001G162500, Gorai.013G040500, Gorai.003G029100, Gorai.012G037600,
Gorai.004G115200, Gorai.006G261600, Gorai.005G184900, Gorai.005G161000, Gorai.003G129400, Gorai.003G008400, Gorai.012G163000, Gorai.007G252200, Gorai.007G233400, Gorai.001G165700, Gorai.002G014000, Gorai.010G040300, Gorai.011G023000, Gorai.007G021600, Gorai.005G101600, Gorai.008G256300, Gorai.007G003200, Gorai.003G023500, Gorai.010G250700, Gorai.008G040600, Gorai.002G014700, Gorai.002G035300, Gorai.006G209900, Gorai.013G200300, Gorai.013G163400,
Gorai.003G027800, Gorai.003G028900, Gorai.006G228100, Gorai.007G212500, Gorai.004G231200, Gorai.013G171400, Gorai.010G077600, Gorai.010G241000, Gorai.002G260300, Gorai.007G275800, Gorai.013G238600, Gorai.009G053400, Gorai.005G102700, Gorai.010G178300, Gorai.007G103200, Gorai.003G028700, Gorai.003G184200, Gorai.007G126300, Gorai.011G246000, Gorai.010G213400, Gorai.001G072000, Gorai.013G061000, Gorai.008G226700, Gorai.012G100400, Gorai.004G067700,
Gorai.008G019200, Gorai.003G047600, Gorai.013G230400, Gorai.004G118900, Gorai.002G008300, Gorai.013G089500, Gorai.011G169200, Gorai.006G216700, Gorai.007G189000, Gorai.009G183500, Gorai.001G061100, Gorai.012G132700, Gorai.009G219600, Gorai.002G091000, Gorai.002G186200, Gorai.013G149000, Gorai.002G201900, Gorai.006G017600, Gorai.007G303900, Gorai.007G124500, Gorai.011G143900, Gorai.001G189100, Gorai.001G189200, Gorai.009G195800

Regulon: Gorai.008G226300 targets
